Organism: Puccinia striiformis f. sp. tritici PST-78. Proteins placed by automatic annotation (unreviewed entries).

Sub-pathway: UDP-alpha-D-glucuronate from UDP-alpha-D-glucose
Step 1 of 1: UDP-glucose 6-dehydrogenase (EC 1.1.1.22). Genes: PSTG_09461 (A0A0L0VDY2)
  UDP-alpha-D-glucose + 2 NAD(+) + H2O = UDP-alpha-D-glucuronate + 2 NADH + 3 H(+) [RHEA:23596]

Pathway: UDP-alpha-D-glucuronate biosynthesis (nucleotide-sugar biosynthesis) in Puccinia striiformis f. sp. tritici PST-78.
